Methylglyoxal Metabolism in Glycomyces sambucus CGMCC 4 3147
Subsystem of EMBL GEMs Glycomyces sambucus CGMCC 4 3147, a genome-scale metabolic model of Glycomyces sambucus CGMCC 4 3147. It holds 4 reactions and 6 genes.
The model file names no subsystems; reactions are grouped by the subsystem or pathway that their identifiers have in BiGG, VMH, KEGG or MetaCyc, so a group may be only a fragment of its pathway.

1. Hydroxyacylglutathione hydrolase, EC 3.1.2.6
   H2O + (R)-S-Lactoylglutathione -> Reduced glutathione + H+ + D-Lactate  (cytosol)
   Genes: WP_091042393.1 or WP_091042494.1

2. Lacaldehyde reductase (R-propane-1,2-diol forming), EC 1.1.1.77
   H+ + D-Lactaldehyde + NADH <-> (R)-Propane-1,2-diol + NAD+  (cytosol)

3. Methylglyoxal synthase, EC 4.2.3.3
   Dihydroxyacetone phosphate -> Methylglyoxal + Phosphate  (cytosol)
   Genes: none (spontaneous)

4. Aldose reductase (methylglyoxal), EC 1.1.1.-
   H+ + Methylglyoxal + NADPH -> Acetol + NADP+  (cytosol)
   Genes: WP_091042595.1 or WP_091042602.1 or WP_091042890.1 or WP_091048764.1

Genes: WP_091042595.1, WP_091042602.1, WP_091042890.1, WP_091048764.1, WP_091042393.1, WP_091042494.1